Vesicle trafficking > post-Golgi trafficking > clathrin coated vesicle (CCV) machinery > CCV accessory factor activities > clathrin uncoating protein (AUL)
Zoysia japonica ssp. nagirizaki, MapMan bin assignment (PLAZA 5.0)

Identifier: 22.3.1.8.4
Parent bin: Vesicle trafficking > post-Golgi trafficking > clathrin coated vesicle (CCV) machinery > CCV accessory factor activities

Genes assigned to this bin (8):
Zjn_sc00054.1.g01510.1.am.mkhc, Zjn_sc00096.1.g00650.1.am.mkhc, Zjn_sc00012.1.g00730.1.sm.mkhc, Zjn_sc00027.1.g00730.1.am.mkhc, Zjn_sc00002.1.g11490.1.sm.mkhc, Zjn_sc00058.1.g00480.1.am.mkhc, Zjn_sc00038.1.g01800.1.sm.mkhc, Zjn_sc00133.1.g00730.1.sm.mkhc
